One subsystem of 1234680.3 (emmamglass/ProbioticsAndWomensHealth), a genome-scale metabolic model of Streptococcus rubneri: 3 reactions and 6 genes.
The model file names no subsystems; reactions are grouped by the subsystem or pathway that their identifiers have in BiGG, VMH, KEGG or MetaCyc, so a group may be only a fragment of its pathway.
Gene identifiers with a prefix, such as ski:D7D50_07545, appear to be sequence matches in KEGG and can belong to other species.

1. ATP:carbamate phosphotransferase, EC 2.7.2.2
   Carbamate + ATP ⇌ ADP + Carbamoylphosphate  (cytosol)
   Genes: ski:D7D50_07545 or haxi:HAALTHF_04080n or stra:ATM98_02860 or sig:N596_00925

2. ethylnitronate:oxygen 2-oxidoreductase (nitrite-forming), EC 1.13.12.16
   Ethylnitronate + O2 + H+ + FMNH2 ⇌ H2O + FMN + Acetaldehyde + Nitrite  (cytosol)
   Genes: abut:Ami103574_14870

3. ammonium-hydroxide:NADP+ oxidoreductase, EC 1.7.1.4
   Nitrite + 3 NADH + 4 H+ → NH4OH + H2O + 3 NAD  (cytosol)
   Genes: hpk:Hprae_0884

Genes: ski:D7D50_07545, haxi:HAALTHF_04080n, stra:ATM98_02860, sig:N596_00925, hpk:Hprae_0884, abut:Ami103574_14870

Subsystem: Nitrogen metabolism